Vitamins and Cofactor Biosynthesis in Labrenzia alba CECT 5095
Subsystem of EMBL GEMs Labrenzia alba CECT 5095, a genome-scale metabolic model of Labrenzia alba CECT 5095. It holds 5 reactions and 5 genes.
The model file names no subsystems; reactions are grouped by the subsystem or pathway that their identifiers have in BiGG, VMH, KEGG or MetaCyc, so a group may be only a fragment of its pathway.

1. Acyl Carrier Protein Synthase (ACPS), EC 3.6.1.-
   Coenzyme A + H2O -> 2 H+ + Pantetheine 4'-phosphate + Adenosine 3',5'-bisphosphate  (cytosol)
   Genes: ACO6TI_RS28560

2. Phosphopantothenate-cysteine ligase (PPNCL), EC 6.3.2.5
   D-4'-Phosphopantothenate + CTP + L-Cysteine -> N-((R)-4-Phosphopantothenoyl)-L-cysteine + CDP + H+ + Phosphate  (cytosol)
   Genes: WP_055115408.1

3. Oxygen Independent coproporphyrinogen-III oxidase (CPPPGOAN2)
   2 S-Adenosyl-L-methionine + Coproporphyrinogen III + 2 Nicotinamide adenine dinucleotide phosphate - reduced + 2 Ferredoxin (oxidized form 4:2) -> 2 CO2 + 2 5'-Deoxyadenosine + 2 H+ + 2 L-Methionine + 2 Nicotinamide adenine dinucleotide phosphate + Protoporphyrinogen IX + 2 Ferredoxin (reduced form 4:2)  (cytosol)
   Genes: WP_055115349.1

4. 2C-methyl-D-erythritol 2,4 cyclodiphosphate dehydratase (MECDPDH4)
   2-C-methyl-D-erythritol 2,4-cyclodiphosphate + H+ + Ferredoxin (reduced form 4:2) -> 1-hydroxy-2-methyl-2-(E)-butenyl 4-diphosphate + H2O + Ferredoxin (oxidized form 4:2)  (cytosol)
   Genes: WP_055114754.1

5. Protoporphyrinogen oxidase (anaerobic, menaquinone) (PPPGO2)
   3 Menaquinone 8 + Protoporphyrinogen IX -> 3 Menaquinol 8 + Protoporphyrin  (cytosol)
   Genes: WP_082442703.1

Genes: ACO6TI_RS28560, WP_055115349.1, WP_055114754.1, WP_055115408.1, WP_082442703.1